Pantothenate and CoA biosynthesis in Pediculus humanus subsp. corporis
Subsystem of Path2Models BMID000000141466, a genome-scale metabolic model of Pediculus humanus subsp. corporis. It holds 16 reactions and 12 genes.
The model assigns no subsystems; reactions are grouped by the KEGG pathway of their KEGG reaction, so a group may be only a fragment of its pathway. Arrows are two-way because the pipeline did not curate directions.

reaction | equation | compartment | EC | gene rule | PMID
MNXR1810_i: 5,6-Dihydrouracil:NADP+ oxidoreductase | H(+) + uracil + NADPH ⇌ NADP(+) + 5,6-dihydrouracil | intracellular | 1.3.1.1, 1.3.1.2 | Phum_PHUM424200 | -
MNXR1580_i: 5,6-Dihydrouracil amidohydrolase | H2O + 5,6-dihydrouracil ⇌ H(+) + N-carbamoyl-beta-alaninate | intracellular | 3.5.2.2 | Phum_PHUM513380 | -
MNXR5290_i: N-Carbamoyl-beta-alanine amidohydrolase | 2 H(+) + H2O + N-carbamoyl-beta-alaninate ⇌ CO(2) + beta-alanine zwitterion + NH4(+) | intracellular | 3.5.1.6 | Phum_PHUM200820 | -
MNXR855_i: L-aspartate 1-carboxy-lyase (beta-alanine-forming) | H(+) + L-aspartate(1-) ⇌ CO(2) + beta-alanine zwitterion | intracellular | 4.1.1.11, 4.1.1.15 | Phum_PHUM035540 or Phum_PHUM157900 | -
MNXR4382_i: N-[(R)-4'-Phosphopantothenoyl]-L-cysteine carboxy-lyase | H(+) + N-[(R)-4-phosphonatopantothenoyl]-L-cysteinate ⇌ CO(2) + D-pantetheine 4'-phosphate | intracellular | 4.1.1.36 | Phum_PHUM000270 | -
MNXR5843_i: ATP:pantothenate 4'-phosphotransferase | H(+) + D-pantetheine 4'-phosphate + ADP ⇌ pantetheine + ATP | intracellular | 2.7.1.33, 2.7.1.34 | Phum_PHUM157550 or Phum_PHUM171500 | -
MNXR4514_i: ATP:pantetheine-4'-phosphate adenylyltransferase | H(+) + ATP + D-pantetheine 4'-phosphate ⇌ diphosphate(3-) + 3'-dephospho-CoA(2-) | intracellular | 2.7.7.3 | Phum_PHUM004620 | -
MNXR1772_i: ATP:dephospho-CoA 3'-phosphotransferase | H(+) + CoA + ADP ⇌ ATP + 3'-dephospho-CoA(2-) | intracellular | 2.7.1.24 | Phum_PHUM004620 | -
MNXR1773_i: Dephospho-CoA nucleotidohydrolase | H2O + 3'-dephospho-CoA(2-) ⇌ 2 H(+) + AMP + D-pantetheine 4'-phosphate | intracellular | 3.6.1.9 | Phum_PHUM004620 | -
MNXR4401_i: (R)-4'-Phosphopantothenate:L-cysteine ligase | H(+) + diphosphate(3-) + AMP + N-[(R)-4-phosphonatopantothenoyl]-L-cysteinate ⇌ ATP + (R)-4'-phosphopantothenate + L-cysteine zwitterion | intracellular | 6.3.2.5 | Phum_PHUM259630 | -
MNXR4400_i: (R)-4'-Phosphopantothenate:L-cysteine ligase | (R)-4'-phosphopantothenate + L-cysteine zwitterion + CTP(3-) ⇌ H(+) + diphosphate(3-) + CMP + N-[(R)-4-phosphonatopantothenoyl]-L-cysteinate | intracellular | 6.3.2.5 | Phum_PHUM259630 | -
MNXR15661_i: ATP:pantothenate 4'-phosphotransferase | H(+) + N-[(R)-4-phosphonatopantothenoyl]-L-cysteinate + ADP ⇌ ATP + N-[(R)-pantothenoyl]-L-cysteinate | intracellular | 2.7.1.33 | Phum_PHUM157550 or Phum_PHUM171500 | -
MNXR4362_i: ATP:pantothenate 4'-phosphotransferase | H(+) + (R)-4'-phosphopantothenate + ADP ⇌ ATP + (R)-pantothenate | intracellular | 2.7.1.33 | Phum_PHUM157550 or Phum_PHUM171500 | -
MNXR5810_i: 5,6-Dihydrouracil:NAD+ oxidoreductase | H(+) + NADH(2-) + uracil ⇌ 5,6-dihydrouracil + NAD(+) | intracellular | 1.3.1.1 | Phum_PHUM424200 | -
MNXR32586_i: L-Valine:2-oxoglutarate aminotransferase | 3-methyl-2-oxobutanoate + L-glutamate ⇌ L-valine zwitterion + 2-oxoglutarate | intracellular | 2.6.1.42, 2.6.1.6 | Phum_PHUM008320 | -
MNXR35618_i: CoA:apo-[acyl-carrier-protein] pantetheinephosphotransferase | CoA + apo-[acyl-carrier protein] ⇌ adenosine 3',5'-bisphosphate + holo-[acyl-carrier protein] | intracellular | 2.7.8.-, 2.7.8.7 | Phum_PHUM259610 | -